Phosphatidylglycerol biosynthesis in Desulfobulbus propionicus DSM 2032

Class: Phospholipid metabolism. Proteins placed by automatic annotation (unreviewed entries).

Other members. Genes: Despr_3254 (A0A7U4DQM2)
